MARCHF1
Organism: Homo sapiens
Evidence: text mining, prediction, high-throughput screens or automatic expansion of pathway diagrams; not curated as such by hand
Identifier: Q8TCQ1
Protein name: E3 ubiquitin-protein ligase MARCHF1

Text-mined or predicted regulation:
RUNX1 (Runt-related transcription factor 1) regulates transcription of MARCHF1 [PAZAR, DoRothEA confidence D; PMID 20019798]
Transcription factors without a cited paper, each regulates transcription of MARCHF1: ATF2, BACH2, BATF, GTF2B, LHX2, MAFB, MAFF, MAFK, MEF2B, NME2, PAX8, PDX1, SOX11, SPIB, TERF1, TERF2, XBP1 [ReMap, DoRothEA confidence D]; CTCF, E2F1, FOXA1, HNF4A, TAL1 [PAZAR, DoRothEA confidence D]; RBPJ [ARACNe-GTEx, ReMap, DoRothEA confidence C]; SPI1, STAT1 [PAZAR, ReMap, DoRothEA confidence B]